# External stimuli response > virus > virus infection

Organism: Musa acuminata
Source: MapMan bin assignment (PLAZA 5.0)

External stimuli response > virus > virus infection > susceptibility factor (EXA1) (2):
Ma02_g14980, Ma04_g34860

External stimuli response > virus > virus infection > resistance factor (BTR1) (5):
Ma00_g01010, Ma01_g18110, Ma03_g00020, Ma03_g14280, Ma07_g04580

Identifier: 26.11.3
Parent bin: External stimuli response > virus
Child terms with annotated genes: External stimuli response > virus > virus infection > susceptibility factor (EXA1) (2); External stimuli response > virus > virus infection > resistance factor (BTR1) (5)
